A KEGG organism pathway
Organism: Oxalobacter aliiformigenes (Prokaryotes > Bacteria > Betaproteobacteria > Oxalobacter)
Derived from the reference map by orthology, which does not show that the pathway is active here.

Genes:
- rpsA (NB647_01985): 30S ribosomal protein S1 [K02945]
- rpsB (NB647_08640): 30S ribosomal protein S2 [K02967]
- rpsC (NB647_10470): 30S ribosomal protein S3 [K02982]
- rpsD (NB647_10375): 30S ribosomal protein S4 [K02986]
- rpsE (NB647_10415): 30S ribosomal protein S5 [K02988]
- rpsF (NB647_07690): 30S ribosomal protein S6 [K02990]
- rpsG (NB647_00015): 30S ribosomal protein S7 [K02992]
- rpsH (NB647_10430): 30S ribosomal protein S8 [K02994]
- rpsI (NB647_09830): 30S ribosomal protein S9 [K02996]
- rpsJ (NB647_10505): 30S ribosomal protein S10 [K02946]
- rpsK (NB647_10380): 30S ribosomal protein S11 [K02948]
- rpsL (NB647_00020): 30S ribosomal protein S12 [K02950]
- rpsM (NB647_10385): 30S ribosomal protein S13 [K02952]
- rpsN (NB647_10435): 30S ribosomal protein S14 [K02954]
- rpsO (NB647_09460): 30S ribosomal protein S15 [K02956]
- rpsP (NB647_02735): 30S ribosomal protein S16 [K02959]
- rpsQ (NB647_10455): 30S ribosomal protein S17 [K02961]
- rpsR (NB647_07700): 30S ribosomal protein S18 [K02963]
- rpsS (NB647_10480): 30S ribosomal protein S19 [K02965]
- rpsT (NB647_02230): 30S ribosomal protein S20 [K02968]
- rpsU (NB647_03465): 30S ribosomal protein S21 [K02970]
- rplA (NB647_00045): 50S ribosomal protein L1 [K02863]
- rplB (NB647_10485): 50S ribosomal protein L2 [K02886]
- rplC (NB647_10500): 50S ribosomal protein L3 [K02906]
- rplD (NB647_10495): 50S ribosomal protein L4 [K02926]
- rplE (NB647_10440): 50S ribosomal protein L5 [K02931]
- rplF (NB647_10425): 50S ribosomal protein L6 [K02933]
- rplL (NB647_00035): 50S ribosomal protein L7/L12 [K02935]
- rplI (NB647_07705): 50S ribosomal protein L9 [K02939]
- rplJ (NB647_00040): 50S ribosomal protein L10 [K02864]
- rplK (NB647_00050): 50S ribosomal protein L11 [K02867]
- rplM (NB647_09825): 50S ribosomal protein L13 [K02871]
- rplN (NB647_10450): 50S ribosomal protein L14 [K02874]
- rplO (NB647_10405): 50S ribosomal protein L15 [K02876]
- rplP (NB647_10465): 50S ribosomal protein L16 [K02878]
- rplQ (NB647_10365): 50S ribosomal protein L17 [K02879]
- rplR (NB647_10420): 50S ribosomal protein L18 [K02881]
- rplS (NB647_02750): 50S ribosomal protein L19 [K02884]
- rplT (NB647_09260): 50S ribosomal protein L20 [K02887]
- rplU (NB647_02500): 50S ribosomal protein L21 [K02888]
- rplV (NB647_10475): 50S ribosomal protein L22 [K02890]
- rplW (NB647_10490): 50S ribosomal protein L23 [K02892]
- rplX (NB647_10445): 50S ribosomal protein L24 [K02895]
- NB647_00355: 50S ribosomal protein L25/general stress protein Ctc [K02897]
- rpmA (NB647_02495): 50S ribosomal protein L27 [K02899]
- rpmB (NB647_06200): 50S ribosomal protein L28 [K02902]
- rpmB (NB647_07885): 50S ribosomal protein L28 [K02902]
- rpmC (NB647_10460): 50S ribosomal protein L29 [K02904]
- rpmD (NB647_10410): 50S ribosomal protein L30 [K02907]
- NB647_08210: type B 50S ribosomal protein L31 [K02909]
- rpmF (NB647_09140): 50S ribosomal protein L32 [K02911]
- rpmG (NB647_06195): 50S ribosomal protein L33 [K02913]
- rpmG (NB647_07890): 50S ribosomal protein L33 [K02913]
- rpmH (NB647_01180): 50S ribosomal protein L34 [K02914]
- rpmI (NB647_09265): 50S ribosomal protein L35 [K02916]
- rpmJ (NB647_10390): 50S ribosomal protein L36 [K02919]
- NB647_10050: 23S ribosomal RNA [K01980]

Name of this pathway: Ribosome - Oxalobacter aliiformigenes
KEGG pathway oal03010
Class: Genetic Information Processing > Translation
